A KEGG organism pathway
Organism: Podospora pseudocomata (Eukaryotes > Fungi > Ascomycetes > Sordariomycetes)
The steps and any description are KEGG's general ones. This genome's genes are matched to them by orthology.

Reaction sequence 1 (genes listed for only part of it):
1. Glycine + NAD+ => ADP-5-ethyl-4-methylthiazole-2-carboxylate. NAD+ + Glycine + [Protein]-L-cysteine <=> ADP-5-ethyl-4-methylthiazole-2-carboxylate + Nicotinamide + [Protein]-dehydroalanine + 3 H2O (R10685, EC 2.4.2.60). Catalysed by cysteine-dependent adenosine diphosphate thiazole synthase: THI4 (87911165).
2. ADP-5-ethyl-4-methylthiazole-2-carboxylate => 2-(2-Carboxy-4-methylthiazol-5-yl)ethyl phosphate. Reaction R10711. No gene is listed for this step.
3. New starting compound: Pyridoxal phosphate => 4-Amino-2-methyl-5-(phosphooxymethyl)pyrimidine. Reaction R10686. No gene is listed for this step.
4. 4-Amino-2-methyl-5-(phosphooxymethyl)pyrimidine => 4-Amino-5-hydroxymethyl-2-methylpyrimidine diphosphate. ATP + 4-Amino-2-methyl-5-(phosphooxymethyl)pyrimidine <=> ADP + 4-Amino-5-hydroxymethyl-2-methylpyrimidine diphosphate (R04509, EC 2.7.4.7). Catalysed by hydroxymethylpyrimidine/phosphomethylpyrimidine kinase / thiaminase: THI20 (87913893).
5. 4-Amino-5-hydroxymethyl-2-methylpyrimidine diphosphate + 2-(2-Carboxy-4-methylthiazol-5-yl)ethyl phosphate => Thiamin monophosphate. 4-Amino-5-hydroxymethyl-2-methylpyrimidine diphosphate + 2-(2-Carboxy-4-methylthiazol-5-yl)ethyl phosphate <=> Thiamin monophosphate + Diphosphate + CO2 (R10712, EC 2.5.1.3). Catalysed by thiamine-phosphate diphosphorylase / hydroxyethylthiazole kinase: THI6 (87912969).
6. Thiamin monophosphate => Thiamine. Thiamin monophosphate + H2O <=> Thiamine + Orthophosphate (R02135, EC 3.1.3.1, 3.1.3.2). Catalysed by alkaline phosphatase: PHO8 (87913483); acid phosphatase: QC762_709920 (87913747); low molecular weight phosphotyrosine protein phosphatase: stp1 (87908135).
7. Thiamine => Thiamin diphosphate. ATP + Thiamine <=> AMP + Thiamin diphosphate (R00619, EC 2.7.6.2). Catalysed by thiamine pyrophosphokinase: THI80 (87908222).

Further reactions:
  5-(2-Hydroxyethyl)-4-methylthiazole => 4-Methyl-5-(2-phosphooxyethyl)thiazole. ATP + 5-(2-Hydroxyethyl)-4-methylthiazole <=> ADP + 4-Methyl-5-(2-phosphooxyethyl)thiazole (R04448, EC 2.7.1.50). Catalysed by thiamine-phosphate diphosphorylase / hydroxyethylthiazole kinase: THI6.
  4-Amino-5-hydroxymethyl-2-methylpyrimidine => 4-Amino-2-methyl-5-(phosphooxymethyl)pyrimidine. ATP + 4-Amino-5-hydroxymethyl-2-methylpyrimidine <=> ADP + 4-Amino-2-methyl-5-(phosphooxymethyl)pyrimidine (R03471, EC 2.7.1.49). Catalysed by hydroxymethylpyrimidine/phosphomethylpyrimidine kinase / thiaminase: THI20.
  4-Amino-5-hydroxymethyl-2-methylpyrimidine diphosphate + 4-Methyl-5-(2-phosphooxyethyl)thiazole => Thiamin monophosphate. 4-Amino-5-hydroxymethyl-2-methylpyrimidine diphosphate + 4-Methyl-5-(2-phosphooxyethyl)thiazole <=> Diphosphate + Thiamin monophosphate (R03223, EC 2.5.1.3). Catalysed by thiamine-phosphate diphosphorylase / hydroxyethylthiazole kinase: THI6.
  Thiamin triphosphate => Thiamin diphosphate. Thiamin triphosphate + H2O <=> Thiamin diphosphate + Orthophosphate (R00618, EC 3.6.1.28). Catalysed by thiamine-triphosphatase: QC762_703040 (87913063).
  Thiamin diphosphate => Thiamin triphosphate. Thiamin diphosphate + ADP <=> Thiamin triphosphate + AMP (R11319, EC 2.7.4.3). Catalysed by adenylate kinase: ADK1 (87908740).
  Thiamine => 4-Amino-5-hydroxymethyl-2-methylpyrimidine + 5-(2-Hydroxyethyl)-4-methylthiazole. Thiamine + H2O <=> 4-Amino-5-hydroxymethyl-2-methylpyrimidine + 5-(2-Hydroxyethyl)-4-methylthiazole + H+ (R02133, EC 3.5.99.2). Catalysed by hydroxymethylpyrimidine/phosphomethylpyrimidine kinase / thiaminase: THI20.
  4-Amino-5-aminomethyl-2-methylpyrimidine => 4-Amino-5-hydroxymethyl-2-methylpyrimidine. 4-Amino-5-aminomethyl-2-methylpyrimidine + H2O <=> 4-Amino-5-hydroxymethyl-2-methylpyrimidine + Ammonia (R09993, EC 3.5.99.2). Catalysed by hydroxymethylpyrimidine/phosphomethylpyrimidine kinase / thiaminase: THI20.
  [Enzyme]-cysteine + L-Cysteine => [Enzyme]-S-sulfanylcysteine. [Enzyme]-cysteine + L-Cysteine <=> [Enzyme]-S-sulfanylcysteine + L-Alanine (R07460, EC 2.8.1.7). Catalysed by cysteine desulfurase: NFS1 (87906833).

This pathway is Thiamine metabolism - Podospora pseudocomata.
KEGG pathway ppsd00730
Class: Metabolism > Metabolism of cofactors and vitamins
